# Vesicle trafficking > endocytic trafficking > ESCRT-mediated sorting > ESCRT-I complex > component VPS23

Organism: Lactuca sativa
Source: MapMan bin assignment (PLAZA 5.0)

Genes assigned to this bin (1):
- Lsat_1_v5_gn_7_12560

Identifier: 22.4.1.1.1
Parent bin: Vesicle trafficking > endocytic trafficking > ESCRT-mediated sorting > ESCRT-I complex
